EMBL GEMs Desulfovibrio gigas DSM 1382 ATCC 19364: Fatty Acid Metabolism
Organism: Desulfovibrio gigas DSM 1382 ATCC 19364
3 reactions.
The model file names no subsystems; reactions are grouped by the subsystem or pathway that their identifiers have in BiGG, VMH, KEGG or MetaCyc, so a group may be only a fragment of its pathway.

reaction | equation | compartment | EC | gene rule | PMID
PLIPA1E160 | H2O + Phosphatidylethanolamine (dihexadecanoyl, n-C16:0) -> 2-Acyl-sn-glycero-3-phosphoethanolamine (n-C16:0) + H+ + Hexadecanoate (n-C16:0) | cytosol | 3.1.1.32 | - | -
PLIPA1E180 | H2O + Phosphatidylethanolamine (dioctadecanoyl, n-C18:0) -> 2-Acyl-sn-glycero-3-phosphoethanolamine (n-C18:0) + H+ + Octadecanoate (n-C18:0) | cytosol | 3.1.1.32 | - | -
FAS200 | 3 H+ + Malonyl-CoA + 2 NADPH + Octadecanoate (n-C18:0) -> CO2 + CoA + H2O + 2 NADP+ + Arachidic acid | cytosol | - | - | -